Reactions with no subsystem in Vibrio splendidus (part 3 of 3)
Subsystem of Vibrio_splendidus_S51_bc46__testmultiplegenomes_RAST_fbamodel_SEED_model (TheMEMOLab/SalmonMicrobialGenomeAtlas_SMGA), a genome-scale metabolic model of Vibrio splendidus. It holds 317 reactions and 260 genes.

216. diacylglycerol kinase (n-C16:0), EC 2.7.1.107
   ATP + 1,2-Diacyl-sn-glycerol dihexadecanoyl -> ADP + 1,2-dihexadecanoyl-sn-glycerol 3-phosphate  (cytosol_0)
   Genes: Vibrio_splendidus_S51_bc46__testmultiplegenomes.RAST.CDS.3037 or Vibrio_splendidus_S51_bc46__testmultiplegenomes.RAST.CDS.174

217. CDP-diacylglycerol synthetase (n-C16:0), EC 2.7.7.41
   CTP + 1,2-dihexadecanoyl-sn-glycerol 3-phosphate -> PPi + H+ + CDP-1,2-dihexadecanoylglycerol  (cytosol_0)
   Genes: Vibrio_splendidus_S51_bc46__testmultiplegenomes.RAST.CDS.2420

218. Undecaprenyl-diphospho-N-acetylmuramoyl-(N-acetylglucosamine)-, EC 6.3.1.2
   ATP + NH3 + Undecaprenyl-diphospho-N-acetylmuramoyl-(N-acetylglucosamine)-L-alanyl-D-glutamyl-L-lysyl-D-alanyl-D-alanine -> ADP + Phosphate + H+ + Undecaprenyl-diphospho-N-acetylmuramoyl-(N-acetylglucosamine)-L-alanyl-D-glutaminyl-L-lysyl-D-alanyl-D-alanine  (cytosol_0)
   Genes: Vibrio_splendidus_S51_bc46__testmultiplegenomes.RAST.CDS.85

219. 11-methyl-3-hydroxy-dodecanoyl-ACP hydro-lyase, EC 4.2.1.0
   11-methyl-3-hydroxy-dodecanoyl-ACP <-> H2O + 11-methyl-trans-dodec-2-enoyl-ACP  (cytosol_0)
   Genes: Vibrio_splendidus_S51_bc46__testmultiplegenomes.RAST.CDS.1689 or Vibrio_splendidus_S51_bc46__testmultiplegenomes.RAST.CDS.2414

220. 6-methyl-3-hydroxy-octanoyl-ACP hydro-lyase, EC 4.2.1.0
   6-methyl-3-hydroxy-octanoyl-ACP <-> H2O + 6-methyl-trans-oct-2-enoyl-ACP  (cytosol_0)
   Genes: Vibrio_splendidus_S51_bc46__testmultiplegenomes.RAST.CDS.1689

221. RNA transcription
   -> RNA transcription  (cytosol_0)
   Genes: (Vibrio_splendidus_S51_bc46__testmultiplegenomes.RAST.CDS.3011 or Vibrio_splendidus_S51_bc46__testmultiplegenomes.RAST.CDS.3012) and Vibrio_splendidus_S51_bc46__testmultiplegenomes.RAST.CDS.2851 and Vibrio_splendidus_S51_bc46__testmultiplegenomes.RAST.CDS.2694 and Vibrio_splendidus_S51_bc46__testmultiplegenomes.RAST.CDS.3169 and Vibrio_splendidus_S51_bc46__testmultiplegenomes.RAST.CDS.417 and Vibrio_splendidus_S51_bc46__testmultiplegenomes.RAST.CDS.2276 and (Vibrio_splendidus_S51_bc46__testmultiplegenomes.RAST.CDS.3011 or Vibrio_splendidus_S51_bc46__testmultiplegenomes.RAST.CDS.3012) and Vibrio_splendidus_S51_bc46__testmultiplegenomes.RAST.CDS.2584

222. 3-hydroxyacyl-[acyl-carrier-protein] dehydratase (n-C12:1), EC 4.2.1.61
   (R)-3-hydroxy-cis-dodec-5-enoyl-[acyl-carrier protein] <-> H2O + trans-3-cis-5-dodecenoyl-[acyl-carrier protein]  (cytosol_0)
   Genes: Vibrio_splendidus_S51_bc46__testmultiplegenomes.RAST.CDS.1689 or Vibrio_splendidus_S51_bc46__testmultiplegenomes.RAST.CDS.2414

223. murein D,D-carboxypeptidase (murein5p4p) (periplasm), EC 3.4.16.4
   H2O + two linked disacharide pentapeptide and tetrapeptide murein units (uncrosslinked, middle of chain) <-> D-Alanine + two linked disacharide tetrapeptide murein units (uncrosslinked, middle of chain)  (cytosol_0)
   Genes: Vibrio_splendidus_S51_bc46__testmultiplegenomes.RAST.CDS.2594 or Vibrio_splendidus_S51_bc46__testmultiplegenomes.RAST.CDS.3239 or Vibrio_splendidus_S51_bc46__testmultiplegenomes.RAST.CDS.719

224. murein D,D-carboxypeptidase (murein5px4p) (periplasm), EC 3.4.16.4
   H2O + two disacharide linked murein units, pentapeptide crosslinked tetrapeptide (A2pm->D-ala) (middle of chain) <-> D-Alanine + two disacharide linked murein units, tetrapeptide corsslinked tetrapeptide (A2pm->D-ala) (middle of chain)  (cytosol_0)
   Genes: Vibrio_splendidus_S51_bc46__testmultiplegenomes.RAST.CDS.2594 or Vibrio_splendidus_S51_bc46__testmultiplegenomes.RAST.CDS.719 or Vibrio_splendidus_S51_bc46__testmultiplegenomes.RAST.CDS.3239

225. 3-hydroxyacyl-[acyl-carrier-protein] dehydratase (n-C18:1), EC 4.2.1.61
   (R)-3-hydroxy-cis-vacc-11-enoyl-[acyl-carrier protein] <-> H2O + trans-3-cis-11-vacceoyl-[acyl-carrier protein]  (cytosol_0)
   Genes: Vibrio_splendidus_S51_bc46__testmultiplegenomes.RAST.CDS.1689

226. 14-methyl-3-hydroxy-hexa-decanoyl-ACP hydro-lyase, EC 4.2.1.0
   14-methyl-3-hydroxy-hexa-decanoyl-ACP <-> H2O + 14-methyl-trans-hexa-dec-2-enoyl-ACP  (cytosol_0)
   Genes: Vibrio_splendidus_S51_bc46__testmultiplegenomes.RAST.CDS.2414 or Vibrio_splendidus_S51_bc46__testmultiplegenomes.RAST.CDS.1689

227. aldehyde dehydrogenase (aminoacetaldehyde, NAD)
   H2O + NAD + Aminoacetaldehyde -> NADH + Glycine + 2 H+  (cytosol_0)
   Genes: Vibrio_splendidus_S51_bc46__testmultiplegenomes.RAST.CDS.4494 or Vibrio_splendidus_S51_bc46__testmultiplegenomes.RAST.CDS.4151 or Vibrio_splendidus_S51_bc46__testmultiplegenomes.RAST.CDS.1879 or Vibrio_splendidus_S51_bc46__testmultiplegenomes.RAST.CDS.4463

228. aminopeptidase, EC 3.4.13.18
   H2O + Ala-Leu -> L-Alanine + L-Leucine  (cytosol_0)
   Genes: Vibrio_splendidus_S51_bc46__testmultiplegenomes.RAST.CDS.2426 or Vibrio_splendidus_S51_bc46__testmultiplegenomes.RAST.CDS.2890 or Vibrio_splendidus_S51_bc46__testmultiplegenomes.RAST.CDS.1699 or Vibrio_splendidus_S51_bc46__testmultiplegenomes.RAST.CDS.2777 or Vibrio_splendidus_S51_bc46__testmultiplegenomes.RAST.CDS.2890 or Vibrio_splendidus_S51_bc46__testmultiplegenomes.RAST.CDS.605

229. 15-methyl-3-hydroxy-hexa-decanoyl-ACP hydro-lyase, EC 4.2.1.0
   15-methyl-3-hydroxy-hexa-decanoyl-ACP <-> H2O + 15-methyl-trans-hexa-dec-2-enoyl-ACP  (cytosol_0)
   Genes: Vibrio_splendidus_S51_bc46__testmultiplegenomes.RAST.CDS.1689 or Vibrio_splendidus_S51_bc46__testmultiplegenomes.RAST.CDS.2414

230. FACOAL170(anteiso), EC 6.2.1.3
   ATP + CoA + fa12 -> PPi + AMP + fa12coa  (cytosol_0)
   Genes: Vibrio_splendidus_S51_bc46__testmultiplegenomes.RAST.CDS.2550 or Vibrio_splendidus_S51_bc46__testmultiplegenomes.RAST.CDS.2293 or Vibrio_splendidus_S51_bc46__testmultiplegenomes.RAST.CDS.396 or Vibrio_splendidus_S51_bc46__testmultiplegenomes.RAST.CDS.3379

231. Protein biosynthesis
   -> Protein biosynthesis  (cytosol_0)
   Genes: (Vibrio_splendidus_S51_bc46__testmultiplegenomes.RAST.CDS.2779 and Vibrio_splendidus_S51_bc46__testmultiplegenomes.RAST.CDS.2853 and Vibrio_splendidus_S51_bc46__testmultiplegenomes.RAST.CDS.2868 and Vibrio_splendidus_S51_bc46__testmultiplegenomes.RAST.CDS.9 and Vibrio_splendidus_S51_bc46__testmultiplegenomes.RAST.CDS.10 and Vibrio_splendidus_S51_bc46__testmultiplegenomes.RAST.CDS.2854 and Vibrio_splendidus_S51_bc46__testmultiplegenomes.RAST.CDS.2865 and Vibrio_splendidus_S51_bc46__testmultiplegenomes.RAST.CDS.2672 and Vibrio_splendidus_S51_bc46__testmultiplegenomes.RAST.CDS.610 and Vibrio_splendidus_S51_bc46__testmultiplegenomes.RAST.CDS.2654 and Vibrio_splendidus_S51_bc46__testmultiplegenomes.RAST.CDS.2858 and Vibrio_splendidus_S51_bc46__testmultiplegenomes.RAST.CDS.1888 and Vibrio_splendidus_S51_bc46__testmultiplegenomes.RAST.CDS.2872 and Vibrio_splendidus_S51_bc46__testmultiplegenomes.RAST.CDS.2425 and Vibrio_splendidus_S51_bc46__testmultiplegenomes.RAST.CDS.2882 and Vibrio_splendidus_S51_bc46__testmultiplegenomes.RAST.CDS.521 and Vibrio_splendidus_S51_bc46__testmultiplegenomes.RAST.CDS.371 and Vibrio_splendidus_S51_bc46__testmultiplegenomes.RAST.CDS.2859 and Vibrio_splendidus_S51_bc46__testmultiplegenomes.RAST.CDS.420 and Vibrio_splendidus_S51_bc46__testmultiplegenomes.RAST.CDS.302 and Vibrio_splendidus_S51_bc46__testmultiplegenomes.RAST.CDS.372 and Vibrio_splendidus_S51_bc46__testmultiplegenomes.RAST.CDS.2874 and Vibrio_splendidus_S51_bc46__testmultiplegenomes.RAST.CDS.1287 and Vibrio_splendidus_S51_bc46__testmultiplegenomes.RAST.CDS.2876 and Vibrio_splendidus_S51_bc46__testmultiplegenomes.RAST.CDS.2596 and Vibrio_splendidus_S51_bc46__testmultiplegenomes.RAST.CDS.2875 and Vibrio_splendidus_S51_bc46__testmultiplegenomes.RAST.CDS.2860 and (Vibrio_splendidus_S51_bc46__testmultiplegenomes.RAST.CDS.3523 or Vibrio_splendidus_S51_bc46__testmultiplegenomes.RAST.CDS.2912) and Vibrio_splendidus_S51_bc46__testmultiplegenomes.RAST.CDS.1241 and Vibrio_splendidus_S51_bc46__testmultiplegenomes.RAST.CDS.2304 and Vibrio_splendidus_S51_bc46__testmultiplegenomes.RAST.CDS.3014 and Vibrio_splendidus_S51_bc46__testmultiplegenomes.RAST.CDS.3016 and Vibrio_splendidus_S51_bc46__testmultiplegenomes.RAST.CDS.2857 and Vibrio_splendidus_S51_bc46__testmultiplegenomes.RAST.CDS.727 and Vibrio_splendidus_S51_bc46__testmultiplegenomes.RAST.CDS.451 and Vibrio_splendidus_S51_bc46__testmultiplegenomes.RAST.CDS.1104 and Vibrio_splendidus_S51_bc46__testmultiplegenomes.RAST.CDS.2862 and Vibrio_splendidus_S51_bc46__testmultiplegenomes.RAST.CDS.2861 and Vibrio_splendidus_S51_bc46__testmultiplegenomes.RAST.CDS.541 and Vibrio_splendidus_S51_bc46__testmultiplegenomes.RAST.CDS.1076 and Vibrio_splendidus_S51_bc46__testmultiplegenomes.RAST.CDS.2177 and Vibrio_splendidus_S51_bc46__testmultiplegenomes.RAST.CDS.2166 and Vibrio_splendidus_S51_bc46__testmultiplegenomes.RAST.CDS.2867 and Vibrio_splendidus_S51_bc46__testmultiplegenomes.RAST.CDS.2852 and Vibrio_splendidus_S51_bc46__testmultiplegenomes.RAST.CDS.2866 and Vibrio_splendidus_S51_bc46__testmultiplegenomes.RAST.CDS.301 and Vibrio_splendidus_S51_bc46__testmultiplegenomes.RAST.CDS.3129 and Vibrio_splendidus_S51_bc46__testmultiplegenomes.RAST.CDS.169 and Vibrio_splendidus_S51_bc46__testmultiplegenomes.RAST.CDS.2881 and Vibrio_splendidus_S51_bc46__testmultiplegenomes.RAST.CDS.2657 and (Vibrio_splendidus_S51_bc46__testmultiplegenomes.RAST.CDS.2944 or Vibrio_splendidus_S51_bc46__testmultiplegenomes.RAST.CDS.2439) and (Vibrio_splendidus_S51_bc46__testmultiplegenomes.RAST.CDS.2438 or Vibrio_splendidus_S51_bc46__testmultiplegenomes.RAST.CDS.2855) and Vibrio_splendidus_S51_bc46__testmultiplegenomes.RAST.CDS.760 and Vibrio_splendidus_S51_bc46__testmultiplegenomes.RAST.CDS.2074 and Vibrio_splendidus_S51_bc46__testmultiplegenomes.RAST.CDS.1885 and Vibrio_splendidus_S51_bc46__testmultiplegenomes.RAST.CDS.3170 and Vibrio_splendidus_S51_bc46__testmultiplegenomes.RAST.CDS.1886 and Vibrio_splendidus_S51_bc46__testmultiplegenomes.RAST.CDS.1288 and Vibrio_splendidus_S51_bc46__testmultiplegenomes.RAST.CDS.168 and Vibrio_splendidus_S51_bc46__testmultiplegenomes.RAST.CDS.2877 and Vibrio_splendidus_S51_bc46__testmultiplegenomes.RAST.CDS.2850 and Vibrio_splendidus_S51_bc46__testmultiplegenomes.RAST.CDS.450 and Vibrio_splendidus_S51_bc46__testmultiplegenomes.RAST.CDS.300 and Vibrio_splendidus_S51_bc46__testmultiplegenomes.RAST.CDS.2871 and Vibrio_splendidus_S51_bc46__testmultiplegenomes.RAST.CDS.2873 and Vibrio_splendidus_S51_bc46__testmultiplegenomes.RAST.CDS.2878 and Vibrio_splendidus_S51_bc46__testmultiplegenomes.RAST.CDS.2863 and Vibrio_splendidus_S51_bc46__testmultiplegenomes.RAST.CDS.2580 and Vibrio_splendidus_S51_bc46__testmultiplegenomes.RAST.CDS.2864 and (Vibrio_splendidus_S51_bc46__testmultiplegenomes.RAST.CDS.2869 or Vibrio_splendidus_S51_bc46__testmultiplegenomes.RAST.CDS.2870) and Vibrio_splendidus_S51_bc46__testmultiplegenomes.RAST.CDS.538) or Vibrio_splendidus_S51_bc46__testmultiplegenomes.RAST.CDS.2408 or Vibrio_splendidus_S51_bc46__testmultiplegenomes.RAST.CDS.1179 or Vibrio_splendidus_S51_bc46__testmultiplegenomes.RAST.CDS.3017 or Vibrio_splendidus_S51_bc46__testmultiplegenomes.RAST.CDS.3013

232. fatty-acid-CoA thioesterase (tetradecenoate)
   H2O + Tetradecenoyl-CoA -> CoA + 2 H+ + tetradecenoate  (cytosol_0)
   Genes: Vibrio_splendidus_S51_bc46__testmultiplegenomes.RAST.CDS.915

233. 3-hydroxyacyl-[acyl-carrier-protein] dehydratase (n-C16:1), EC 4.2.1.61
   (R)-3-hydroxy-cis-palm-9-eoyl-[acyl-carrier protein] <-> H2O + trans-3-cis-9-palmitoleoyl-[acyl-carrier protein]  (cytosol_0)
   Genes: Vibrio_splendidus_S51_bc46__testmultiplegenomes.RAST.CDS.1689

234. polyphosphate kinase, EC 2.7.4.1
   ATP + Phosphate <-> ADP + PPi  (cytosol_0)
   Genes: Vibrio_splendidus_S51_bc46__testmultiplegenomes.RAST.CDS.577

235. aldehyde dehydrogenase (glyoxylate, NAD)
   H2O + NAD + Glyoxalate <-> NADH + 2 H+ + Oxalate  (cytosol_0)
   Genes: Vibrio_splendidus_S51_bc46__testmultiplegenomes.RAST.CDS.4151 or Vibrio_splendidus_S51_bc46__testmultiplegenomes.RAST.CDS.4494 or Vibrio_splendidus_S51_bc46__testmultiplegenomes.RAST.CDS.1879 or Vibrio_splendidus_S51_bc46__testmultiplegenomes.RAST.CDS.4463

236. D-Mannitol-1-phosphate:NAD+ 5-oxidoreductase, EC 1.1.1.17
   NAD + D-mannitol-1-phosphate <-> NADH + H+ + D-fructose-6-phosphate  (cytosol_0)
   Genes: Vibrio_splendidus_S51_bc46__testmultiplegenomes.RAST.CDS.4305

237. D glucose 6 phosphate aldose ketose isomerase, EC 5.3.1.9
   D-glucose-6-phosphate <-> D-fructose-6-phosphate  (cytosol_0)
   Genes: Vibrio_splendidus_S51_bc46__testmultiplegenomes.RAST.CDS.308

238. D mannose 6 phosphate aldose ketose isomerase, EC 5.3.1.8
   D-mannose-6-phosphate <-> D-fructose-6-phosphate  (cytosol_0)
   Genes: Vibrio_splendidus_S51_bc46__testmultiplegenomes.RAST.CDS.3786 or Vibrio_splendidus_S51_bc46__testmultiplegenomes.RAST.CDS.4483 or Vibrio_splendidus_S51_bc46__testmultiplegenomes.RAST.CDS.4340

239. N-Acetyl-D-glucosamine(anhydrous)N-Acetylmuramyl-tripeptide amidase
   H2O + N-Acetyl-D-glucosamine(anhydrous)N-Acetylmuramyl-tripeptide <-> L-alanine-D-glutamate-meso-2,6-diaminoheptanedioate + N-Acetyl-D-glucosamine(anhydrous)N-Acetylmuramic acid  (cytosol_0)
   Genes: Vibrio_splendidus_S51_bc46__testmultiplegenomes.RAST.CDS.2645 or (Vibrio_splendidus_S51_bc46__testmultiplegenomes.RAST.CDS.209 or Vibrio_splendidus_S51_bc46__testmultiplegenomes.RAST.CDS.287)

240. anhydrous-N-Acetylmuramyl-tripeptide amidase
   H2O + 1,6-anhydrous-N-Acetylmuramyl-tripeptide <-> L-alanine-D-glutamate-meso-2,6-diaminoheptanedioate + 1,6-anhydrous-N-Acetylmuramate  (cytosol_0)
   Genes: Vibrio_splendidus_S51_bc46__testmultiplegenomes.RAST.CDS.2645 or (Vibrio_splendidus_S51_bc46__testmultiplegenomes.RAST.CDS.209 or Vibrio_splendidus_S51_bc46__testmultiplegenomes.RAST.CDS.287)

241. 1,6-anhydrous-N-Acetylmuramate kinase
   H2O + ATP + 1,6-anhydrous-N-Acetylmuramate -> ADP + MurNAc 6-phosphate  (cytosol_0)
   Genes: Vibrio_splendidus_S51_bc46__testmultiplegenomes.RAST.CDS.550

242. anhydrous-N-Acetylmuramyl-tetrapeptide amidase
   H2O + 1,6-anhydrous-N-Acetylmuramyl-tetrapeptide <-> L-alanine-D-glutamate-meso-2,6-diaminoheptanedioate-D-alanine + 1,6-anhydrous-N-Acetylmuramate  (cytosol_0)
   Genes: Vibrio_splendidus_S51_bc46__testmultiplegenomes.RAST.CDS.2645 or (Vibrio_splendidus_S51_bc46__testmultiplegenomes.RAST.CDS.287 or Vibrio_splendidus_S51_bc46__testmultiplegenomes.RAST.CDS.209)

243. UDP-N-acetylmuramate:L-alanyl-gamma-D-glutamyl-meso-diaminopimelate-D-alanine ligase
   ATP + UDP-MurNAc + L-alanine-D-glutamate-meso-2,6-diaminoheptanedioate-D-alanine -> ADP + Phosphate + H+ + UDP-N-acetylmuramoyl-L-alanyl-D-gamma-glutamyl-meso-2,6-diaminopimelate-D-alanine  (cytosol_0)
   Genes: Vibrio_splendidus_S51_bc46__testmultiplegenomes.RAST.CDS.2817

244. isohexadecanoyl-Diacylglycerol kinase, EC 2.7.1.107
   ATP + 1,2-Diisohexadecanoyl-sn-glycerol -> ADP + 1,2-diisohexadecanoyl-sn-glycerol 3-phosphate  (cytosol_0)
   Genes: Vibrio_splendidus_S51_bc46__testmultiplegenomes.RAST.CDS.174 or Vibrio_splendidus_S51_bc46__testmultiplegenomes.RAST.CDS.3037

245. isohexadecanoyl-phosphatidate cytidylyltransferase, EC 2.7.7.41
   CTP + 1,2-diisohexadecanoyl-sn-glycerol 3-phosphate -> PPi + H+ + CDP-1,2-diisohexadecanoylglycerol  (cytosol_0)
   Genes: Vibrio_splendidus_S51_bc46__testmultiplegenomes.RAST.CDS.2420

246. Lysophospholipase L2 (2-acylglycerophosphoglycerol, n-C14:1), EC 3.1.1.5
   H2O + 2-Acyl-sn-glycero-3-phosphoglycerol tetradec-7-enoyl -> H+ + Glycerophosphoglycerol + tetradecenoate  (cytosol_0)
   Genes: Vibrio_splendidus_S51_bc46__testmultiplegenomes.RAST.CDS.3823 or Vibrio_splendidus_S51_bc46__testmultiplegenomes.RAST.CDS.3063

247. diacylglycerol kinase (n-C18:0), EC 2.7.1.107
   ATP + 1,2-Diacyl-sn-glycerol dioctadecanoyl -> ADP + 1,2-dioctadecanoyl-sn-glycerol 3-phosphate  (cytosol_0)
   Genes: Vibrio_splendidus_S51_bc46__testmultiplegenomes.RAST.CDS.3037 or Vibrio_splendidus_S51_bc46__testmultiplegenomes.RAST.CDS.174

248. 3-Phospho-D-glyceroyl phosphate phosphohydrolase, EC 3.6.1.7
   H2O + 1,3-Bisphospho-D-glycerate -> Phosphate + H+ + 3-Phosphoglycerate  (cytosol_0)
   Genes: Vibrio_splendidus_S51_bc46__testmultiplegenomes.RAST.CDS.1723

249. ATP:D-fructose 6-phosphotransferase, EC 2.7.1.1, 2.7.1.4
   ATP + D-Fructose -> ADP + H+ + D-fructose-6-phosphate  (cytosol_0)
   Genes: Vibrio_splendidus_S51_bc46__testmultiplegenomes.RAST.CDS.4451

250. Arbutin 6-phosphate glucohydrolase, EC 3.2.1.86
   H2O + Arbutin-6P <-> D-glucose-6-phosphate + Quinol  (cytosol_0)
   Genes: Vibrio_splendidus_S51_bc46__testmultiplegenomes.RAST.CDS.4088 or Vibrio_splendidus_S51_bc46__testmultiplegenomes.RAST.CDS.953

251. 13-methyl-3-hydroxy-tetra-decanoyl-ACP hydro-lyase, EC 4.2.1.0
   13-methyl-3-hydroxy-tetra-decanoyl-ACP <-> H2O + 13-methyl-trans-tetra-dec-2-enoyl-ACP  (cytosol_0)
   Genes: Vibrio_splendidus_S51_bc46__testmultiplegenomes.RAST.CDS.1689

252. 6 phospho beta glucosidase
   H2O + Salicin-6P -> D-glucose-6-phosphate + Saligenin  (cytosol_0)
   Genes: Vibrio_splendidus_S51_bc46__testmultiplegenomes.RAST.CDS.953 or Vibrio_splendidus_S51_bc46__testmultiplegenomes.RAST.CDS.4088

253. isoheptadecanoyl-Diacylglycerol kinase, EC 2.7.1.107
   ATP + 1,2-Diisoheptadecanoyl-sn-glycerol <-> ADP + 1,2-diisoheptadecanoyl-sn-glycerol 3-phosphate  (cytosol_0)
   Genes: Vibrio_splendidus_S51_bc46__testmultiplegenomes.RAST.CDS.3037 or Vibrio_splendidus_S51_bc46__testmultiplegenomes.RAST.CDS.174

254. isoheptadecanoyl-phosphatidate cytidylyltransferase, EC 2.7.7.41
   CTP + 1,2-diisoheptadecanoyl-sn-glycerol 3-phosphate -> PPi + H+ + CDP-1,2-diisoheptadecanoylglycerol  (cytosol_0)
   Genes: Vibrio_splendidus_S51_bc46__testmultiplegenomes.RAST.CDS.2420

255. 3-hydroxyacyl-[acyl-carrier-protein] dehydratase (n-C18:0), EC 4.2.1.61
   R-3-Hydroxyoctadecanoyl-acyl-carrierprotein- <-> H2O + trans-octadec-2-enoyl-[acyl-carrier protein]  (cytosol_0)
   Genes: Vibrio_splendidus_S51_bc46__testmultiplegenomes.RAST.CDS.2414

256. 10-methyl-3-hydroxy-dodecanoyl-ACP hydro-lyase, EC 4.2.1.0
   10-methyl-3-hydroxy-dodecanoyl-ACP <-> H2O + 10-methyl-trans-dodec-2-enoyl-ACP  (cytosol_0)
   Genes: Vibrio_splendidus_S51_bc46__testmultiplegenomes.RAST.CDS.2414 or Vibrio_splendidus_S51_bc46__testmultiplegenomes.RAST.CDS.1689

257. 3-Oxooctodecanoyl-ACP:malonyl-[acyl-carrier-protein] C-acyltransferase (decarboxylating), EC 2.3.1.0
   hexadecanoyl-acp + Malonyl-acyl-carrierprotein- -> CO2 + ACP + 3-Oxooctodecanoyl-ACP  (cytosol_0)
   Genes: Vibrio_splendidus_S51_bc46__testmultiplegenomes.RAST.CDS.2275 or Vibrio_splendidus_S51_bc46__testmultiplegenomes.RAST.CDS.2159 or Vibrio_splendidus_S51_bc46__testmultiplegenomes.RAST.CDS.765 or Vibrio_splendidus_S51_bc46__testmultiplegenomes.RAST.CDS.778

258. 3-Hydroxyoctodecanoyl-ACP:NADP+ oxidoreductase, EC 1.1.1.0
   NADPH + H+ + 3-Oxooctodecanoyl-ACP <-> NADP + 3-Hydroxyoctodecanoyl-ACP  (cytosol_0)
   Genes: Vibrio_splendidus_S51_bc46__testmultiplegenomes.RAST.CDS.2161 or Vibrio_splendidus_S51_bc46__testmultiplegenomes.RAST.CDS.2162

259. trans-Octodec-2-enoyl-ACP hydro-lyase, EC 4.2.1.0
   3-Hydroxyoctodecanoyl-ACP <-> H2O + trans-Octodec-2-enoyl-ACP  (cytosol_0)
   Genes: Vibrio_splendidus_S51_bc46__testmultiplegenomes.RAST.CDS.2414

260. rxn04132
   H2O + 5-Hydroxyisourate -> CO2 + H+ + (R)-Allantoin  (cytosol_0)
   Genes: unknown gene

261. nitric oxide, NAD(P)H2:oxygen oxidoreductase, EC 1.14.12.17
   NADH + 2 O2 + 2 NO -> NAD + H+ + 2 Nitrate  (cytosol_0)
   Genes: Vibrio_splendidus_S51_bc46__testmultiplegenomes.RAST.CDS.3253

262. anteisopentadecanoyl-Diacylglycerol kinase, EC 2.7.1.107
   ATP + 1,2-Dianteisopentadecanoyl-sn-glycerol <-> ADP + 1,2-dianteisopentadecanoyl-sn-glycerol 3-phosphate  (cytosol_0)
   Genes: Vibrio_splendidus_S51_bc46__testmultiplegenomes.RAST.CDS.3037 or Vibrio_splendidus_S51_bc46__testmultiplegenomes.RAST.CDS.174

263. anteisopentadecanoyl-phosphatidate cytidylyltransferase, EC 2.7.7.41
   CTP + 1,2-dianteisopentadecanoyl-sn-glycerol 3-phosphate -> PPi + H+ + CDP-1,2-dianteisopentadecanoylglycerol  (cytosol_0)
   Genes: Vibrio_splendidus_S51_bc46__testmultiplegenomes.RAST.CDS.2420

264. 9-methyl-3-hydroxy-decanoyl-ACP hydro-lyase, EC 4.2.1.0
   9-methyl-3-hydroxy-decanoyl-ACP <-> H2O + 9-methyl-trans-dec-2-enoyl-ACP  (cytosol_0)
   Genes: Vibrio_splendidus_S51_bc46__testmultiplegenomes.RAST.CDS.1689

265. Lysophospholipase L2 (2-acylglycerophosphoethanolamine, n-C14:1), EC 3.1.1.5
   H2O + 2-Acyl-sn-glycero-3-phosphoethanolamine tetradec-7-enoyl -> H+ + Glycerophosphoethanolamine + tetradecenoate  (cytosol_0)
   Genes: Vibrio_splendidus_S51_bc46__testmultiplegenomes.RAST.CDS.3823 or Vibrio_splendidus_S51_bc46__testmultiplegenomes.RAST.CDS.3063

266. FACOAL140(ISO), EC 6.2.1.3
   ATP + CoA + fa1 -> PPi + AMP + fa1coa  (cytosol_0)
   Genes: Vibrio_splendidus_S51_bc46__testmultiplegenomes.RAST.CDS.2550 or Vibrio_splendidus_S51_bc46__testmultiplegenomes.RAST.CDS.3379 or Vibrio_splendidus_S51_bc46__testmultiplegenomes.RAST.CDS.396 or Vibrio_splendidus_S51_bc46__testmultiplegenomes.RAST.CDS.2293

267. nitric oxide, NADPH2:oxygen oxidoreductase, EC 1.14.12.17
   NADPH + 2 O2 + 2 NO -> NADP + H+ + 2 Nitrate  (cytosol_0)
   Genes: Vibrio_splendidus_S51_bc46__testmultiplegenomes.RAST.CDS.3253

268. PPTT, EC 2.5.1.-, 2.5.1.33
   Isopentenyldiphosphate + pendp -> PPi + H+ + all-trans-Hexaprenyl diphosphate  (cytosol_0)
   Genes: Vibrio_splendidus_S51_bc46__testmultiplegenomes.RAST.CDS.370

269. trans-hexaprenyltranstransferase, EC 2.5.1.-, 2.5.1.30
   Isopentenyldiphosphate + all-trans-Hexaprenyl diphosphate -> PPi + H+ + all-trans-Heptaprenyl diphosphate  (cytosol_0)
   Genes: Vibrio_splendidus_S51_bc46__testmultiplegenomes.RAST.CDS.370

270. FACOAL170(ISO), EC 6.2.1.3
   ATP + CoA + fa11 -> PPi + AMP + fa11coa  (cytosol_0)
   Genes: Vibrio_splendidus_S51_bc46__testmultiplegenomes.RAST.CDS.2293 or Vibrio_splendidus_S51_bc46__testmultiplegenomes.RAST.CDS.3379 or Vibrio_splendidus_S51_bc46__testmultiplegenomes.RAST.CDS.396 or Vibrio_splendidus_S51_bc46__testmultiplegenomes.RAST.CDS.2550

271. 4-methyl-3-hydroxy-hexanoyl-ACP hydro-lyase, EC 4.2.1.0
   4-methyl-3-hydroxy-hexanoyl-ACP <-> H2O + 4-methyl-trans-hex-2-enoyl-ACP  (cytosol_0)
   Genes: Vibrio_splendidus_S51_bc46__testmultiplegenomes.RAST.CDS.2414 or Vibrio_splendidus_S51_bc46__testmultiplegenomes.RAST.CDS.1689

272. FACOAL150(ISO), EC 6.2.1.3
   ATP + CoA + fa3 -> PPi + AMP + fa3coa  (cytosol_0)
   Genes: Vibrio_splendidus_S51_bc46__testmultiplegenomes.RAST.CDS.2293 or Vibrio_splendidus_S51_bc46__testmultiplegenomes.RAST.CDS.3379 or Vibrio_splendidus_S51_bc46__testmultiplegenomes.RAST.CDS.396 or Vibrio_splendidus_S51_bc46__testmultiplegenomes.RAST.CDS.2550

273. Lysophospholipase L2 (2-acylglycerophosphotidate, n-C14:1), EC 3.1.1.5
   H2O + 2-tetradec-7-enoyl-sn-glycerol 3-phosphate -> 2 H+ + Glycerol-3-phosphate + tetradecenoate  (cytosol_0)
   Genes: Vibrio_splendidus_S51_bc46__testmultiplegenomes.RAST.CDS.3823 or Vibrio_splendidus_S51_bc46__testmultiplegenomes.RAST.CDS.3063

274. murein D,D-endopeptidase (murein4px4px4p) (periplasm)
   H2O + three disacharide linked murein units (tetrapeptide crosslinked tetrapeptide (A2pm->D-ala) & tetrapeptide corsslinked tetrapeptide (A2pm->D-ala)) (middle of chain) <-> three disacharide linked murein units (tetrapeptide crosslinked tetrapeptide (A2pm->D-ala), one uncrosslinked tetrapaptide) (middle of chain)  (cytosol_0)
   Genes: Vibrio_splendidus_S51_bc46__testmultiplegenomes.RAST.CDS.719 or Vibrio_splendidus_S51_bc46__testmultiplegenomes.RAST.CDS.3239 or Vibrio_splendidus_S51_bc46__testmultiplegenomes.RAST.CDS.2594

275. diacylglycerol kinase (n-C12:0), EC 2.7.1.107
   ATP + 1,2-Diacyl-sn-glycerol didodecanoyl -> ADP + 1,2-didodecanoyl-sn-glycerol 3-phosphate  (cytosol_0)
   Genes: Vibrio_splendidus_S51_bc46__testmultiplegenomes.RAST.CDS.174 or Vibrio_splendidus_S51_bc46__testmultiplegenomes.RAST.CDS.3037

276. CDP-diacylglycerol synthetase (n-C12:0), EC 2.7.7.41
   CTP + 1,2-didodecanoyl-sn-glycerol 3-phosphate -> PPi + H+ + CDP-1,2-didodecanoylglycerol  (cytosol_0)
   Genes: Vibrio_splendidus_S51_bc46__testmultiplegenomes.RAST.CDS.2420

277. nucleoside-triphosphatase (XTP), EC 3.6.1.-, 3.6.1.15
   H2O + XTP -> Phosphate + H+ + XDP  (cytosol_0)
   Genes: Vibrio_splendidus_S51_bc46__testmultiplegenomes.RAST.CDS.559

278. Gp4G hydrolase
   H2O + GppppG <-> 2 GDP  (cytosol_0)
   Genes: Vibrio_splendidus_S51_bc46__testmultiplegenomes.RAST.CDS.377

279. 6 phospho beta D glucosyl 1 4 D glucose 6 phosphoglucohydrolase, EC 3.2.1.86
   H2O + cellobiose 6-phoshate -> D-Glucose + D-glucose-6-phosphate  (cytosol_0)
   Genes: Vibrio_splendidus_S51_bc46__testmultiplegenomes.RAST.CDS.953 or Vibrio_splendidus_S51_bc46__testmultiplegenomes.RAST.CDS.4088

280. Undecaprenyl-diphospho-N-acetylmuramoyl-(N-acetylglucosamine)-, EC 6.3.1.2
   ATP + NH3 + Undecaprenyl-diphospho-N-acetylmuramoyl--N-acetylglucosamine-L-ala-D-glu-meso-2-6-diaminopimeloyl-D-ala-D-ala -> ADP + Phosphate + H+ + Undecaprenyl-diphospho-N-acetylmuramoyl-(N-acetylglucosamine)-L-alanyl-D-glutaminyl-meso-2,6-diaminopimeloyl-D-alanyl-D-alanine  (cytosol_0)
   Genes: Vibrio_splendidus_S51_bc46__testmultiplegenomes.RAST.CDS.85

281. rxn04133
   H2O + 5-Hydroxyisourate -> CO2 + H+ + Allantoin  (cytosol_0)
   Genes: unknown gene

282. Maltodextrin phosphorylase (maltohexaose)
   Phosphate + Maltohexaose <-> Glucose-1-phosphate + Maltopentaose  (cytosol_0)
   Genes: Vibrio_splendidus_S51_bc46__testmultiplegenomes.RAST.CDS.3979

283. Maltodextrin phosphorylase (maltopentaose)
   Phosphate + Maltopentaose <-> Glucose-1-phosphate + Maltotetraose  (cytosol_0)
   Genes: Vibrio_splendidus_S51_bc46__testmultiplegenomes.RAST.CDS.3979

284. 3-hydroxyacyl-[acyl-carrier-protein] dehydratase (n-C14:1), EC 4.2.1.61
   (R)-3-hydroxy-cis-myristol-7-eoyl-[acyl-carrier protein] <-> H2O + trans-3-cis-7-myristoleoyl-[acyl-carrier protein]  (cytosol_0)
   Genes: Vibrio_splendidus_S51_bc46__testmultiplegenomes.RAST.CDS.2414 or Vibrio_splendidus_S51_bc46__testmultiplegenomes.RAST.CDS.1689

285. Cystathionine L-homocysteine-lyase (deaminating), EC 4.4.1.8
   H2O + Cystathionine -> NH3 + Pyruvate + Homocysteine  (cytosol_0)
   Genes: Vibrio_splendidus_S51_bc46__testmultiplegenomes.RAST.CDS.1927 or Vibrio_splendidus_S51_bc46__testmultiplegenomes.RAST.CDS.1134

286. 4-amino-2-methyl-5-phosphomethylpyrimidine synthetase
   H2O + NAD + AIR <-> NADH + 2 Formate + 4 H+ + 4-Amino-5-phosphomethyl-2-methylpyrimidine  (cytosol_0)
   Genes: Vibrio_splendidus_S51_bc46__testmultiplegenomes.RAST.CDS.3113

287. isotetradecanoyl-Diacylglycerol kinase, EC 2.7.1.107
   ATP + 1,2-Diisotetradecanoyl-sn-glycerol <-> ADP + 1,2-diisotetradecanoyl-sn-glycerol 3-phosphate  (cytosol_0)
   Genes: Vibrio_splendidus_S51_bc46__testmultiplegenomes.RAST.CDS.174 or Vibrio_splendidus_S51_bc46__testmultiplegenomes.RAST.CDS.3037

288. isotetradecanoyl-phosphatidate cytidylyltransferase, EC 2.7.7.41
   CTP + 1,2-diisotetradecanoyl-sn-glycerol 3-phosphate -> PPi + H+ + CDP-1,2-diisotetradecanoylglycerol  (cytosol_0)
   Genes: Vibrio_splendidus_S51_bc46__testmultiplegenomes.RAST.CDS.2420

289. polyphosphate kinase, EC 2.7.4.1
   ATP + PPi + H+ <-> ADP + Triphosphate  (cytosol_0)
   Genes: Vibrio_splendidus_S51_bc46__testmultiplegenomes.RAST.CDS.577

290. Triphosphate phosphohydrolase, EC 3.6.1.1, 3.6.1.25
   H2O + Triphosphate -> Phosphate + PPi + 2 H+  (cytosol_0)
   Genes: Vibrio_splendidus_S51_bc46__testmultiplegenomes.RAST.CDS.433

291. adenylate kinase (Inorganic triphosphate)
   AMP + Triphosphate <-> ADP + PPi  (cytosol_0)
   Genes: Vibrio_splendidus_S51_bc46__testmultiplegenomes.RAST.CDS.2342

292. rxn42230_c0, EC 2.5.1.17
   2 ATP + Reduced-Flavoproteins + 2 Cbi(II) <-> 3 H+ + 2 Triphosphate + 2 Adenosyl cobinamide + Oxidized-Flavoproteins  (cytosol_0)
   Genes: Vibrio_splendidus_S51_bc46__testmultiplegenomes.RAST.CDS.4631 or (Vibrio_splendidus_S51_bc46__testmultiplegenomes.RAST.CDS.2173 or Vibrio_splendidus_S51_bc46__testmultiplegenomes.RAST.CDS.4187)

293. Nucleoside triphosphate pyrophosphorylase (dttp), EC 3.6.1.-
   H2O + TTP -> PPi + 2 H+ + dTMP  (cytosol_0)
   Genes: Vibrio_splendidus_S51_bc46__testmultiplegenomes.RAST.CDS.2686

294. Ferrocytochrome-c:hydrogen-peroxide oxidoreductase, EC 1.11.1.5
   2 H2O + 2 Cytochrome c3+ -> H2O2 + 2 H+ + 2 Cytochrome c2+  (cytosol_0)
   Genes: Vibrio_splendidus_S51_bc46__testmultiplegenomes.RAST.CDS.3573

295. diacylglycerol kinase (n-C14:0), EC 2.7.1.107
   ATP + 1,2-Diacyl-sn-glycerol ditetradecanoyl -> ADP + 1,2-ditetradecanoyl-sn-glycerol 3-phosphate  (cytosol_0)
   Genes: Vibrio_splendidus_S51_bc46__testmultiplegenomes.RAST.CDS.3037 or Vibrio_splendidus_S51_bc46__testmultiplegenomes.RAST.CDS.174

296. (S)-2-Aceto-2-hydroxybutanoate pyruvate-lyase (carboxylating), EC 2.2.1.6
   2-Oxobutyrate + 2-Hydroxyethyl-ThPP <-> TPP + 2-Aceto-2-hydroxybutanoate  (cytosol_0)
   Genes: (Vibrio_splendidus_S51_bc46__testmultiplegenomes.RAST.CDS.398 or Vibrio_splendidus_S51_bc46__testmultiplegenomes.RAST.CDS.3145) and (Vibrio_splendidus_S51_bc46__testmultiplegenomes.RAST.CDS.397 or Vibrio_splendidus_S51_bc46__testmultiplegenomes.RAST.CDS.3144)

297. 4-(phosphonooxy)threonine:NAD oxidoreductase, EC 1.1.1.262
   NAD + 4-(Phosphonooxy)-threonine -> NADH + CO2 + 3-Amino-2-oxopropyl phosphate  (cytosol_0)
   Genes: Vibrio_splendidus_S51_bc46__testmultiplegenomes.RAST.CDS.380

298. diacylglycerol kinase (n-C16:1), EC 2.7.1.107
   ATP + 1,2-Diacyl-sn-glycerol dihexadec-9-enoyl -> ADP + 1,2-dihexadec-9-enoyl-sn-glycerol 3-phosphate  (cytosol_0)
   Genes: Vibrio_splendidus_S51_bc46__testmultiplegenomes.RAST.CDS.3037 or Vibrio_splendidus_S51_bc46__testmultiplegenomes.RAST.CDS.174

299. CDP-diacylglycerol synthetase (n-C16:1), EC 2.7.7.41
   CTP + 1,2-dihexadec-9-enoyl-sn-glycerol 3-phosphate -> PPi + H+ + CDP-1,2-dihexadec-9-enoylglycerol  (cytosol_0)
   Genes: Vibrio_splendidus_S51_bc46__testmultiplegenomes.RAST.CDS.2420

300. RXN-13329
   NH3 + Glyoxalate -> H2O + Iminoglycine  (cytosol_0)
   Genes: unknown gene

301. cyclic bis(3->5')diguanylate 3-guanylylhydrolase, EC 3.1.4.52
   H2O + cdiGMP <-> H+ + 5'-Phosphoguanylyl(3'->5')guanosine  (cytosol_0)
   Genes: (Vibrio_splendidus_S51_bc46__testmultiplegenomes.RAST.CDS.80 or Vibrio_splendidus_S51_bc46__testmultiplegenomes.RAST.CDS.81) or Vibrio_splendidus_S51_bc46__testmultiplegenomes.RAST.CDS.560

302. enterobactin Fe(III) binding (spontaneous)
   Enterobactin + fe3 -> Fe-enterochlin  (extracellular_0)
   Genes: unknown gene

303. LPS heptose kinase I (LPS core synthesis)
   ATP + heptosyl-heptosyl-kdo2-lipidA -> phospho-heptosyl-heptosyl-kdo2-lipidA + 4 H+ + ADP  (cytosol_0)
   Genes: unknown gene

304. heptosyltransferase III (LPS core synthesis)
   phospho-heptosyl-heptosyl-kdo2-lipidA + ADP-L-glycero-D-manno-heptose -> heptosyl-phospho-heptosyl-heptosyl-kdo2-lipidA + ADP  (cytosol_0)
   Genes: unknown gene

305. LPS heptose kinase II (LPS core synthesis)
   ATP + heptosyl-phospho-heptosyl-heptosyl-kdo2-lipidA -> phospho-heptosyl-phospho-heptosyl-heptosyl-kdo2-lipidA + H+ + ADP  (cytosol_0)
   Genes: unknown gene

306. 3-deoxy-D-manno-octulosonic acid transferase III (LPS core biosynthesis)
   phospho-heptosyl-phospho-heptosyl-heptosyl-kdo2-lipidA + CMP-KDO -> kdo-phospho-heptosyl-phospho-heptosyl-heptosyl-kdo2-lipidA + H+ + CMP  (cytosol_0)
   Genes: unknown gene

307. rhamnosyltransferase I (LPS core biosynthesis)
   dTDP-rhamnose + kdo-phospho-heptosyl-phospho-heptosyl-heptosyl-kdo2-lipidA + 4 H+ -> inner core oligosaccharide lipid A + dTDP  (cytosol_0)
   Genes: unknown gene

308. glucosyltransferase I (LPS core synthesis)
   UDP-glucose + inner core oligosaccharide lipid A -> 4 H+ + glucosyl-inner core oligosaccharide lipid A + UDP  (cytosol_0)
   Genes: unknown gene

309. galactosyltransferase I (LPS core synthesis)
   glucosyl-inner core oligosaccharide lipid A + UDP-glucose -> galactosyl-glucosyl-inner core oligosaccharide lipid A + UDP  (cytosol_0)
   Genes: unknown gene

310. glucosyltransferase II (LPS core synthesis)
   UDP-glucose + galactosyl-glucosyl-inner core oligosaccharide lipid A -> glucosyl-galactosyl-glucosyl-inner core oligosaccharide lipid A + UDP  (cytosol_0)
   Genes: unknown gene

311. glucosyltransferase III (LPS core synthesis)
   glucosyl-galactosyl-glucosyl-inner core oligosaccharide lipid A + UDP-glucose -> glucosyl-glucosyl-galactosyl-glucosyl-inner core oligosaccharide lipid A + UDP  (cytosol_0)
   Genes: unknown gene

312. heptosyltransferase IV (LPS core synthesis)
   glucosyl-glucosyl-galactosyl-glucosyl-inner core oligosaccharide lipid A + ADP-L-glycero-D-manno-heptose -> ADP + core oligosaccharide lipid A  (cytosol_0)
   Genes: unknown gene

313. (E)-4-hydroxy-3-methylbut-2-en-1-yl-diphosphate:protein-disulfide, EC 1.17.4.3
   Protein dithiol + 2-C-methyl-D-erythritol2-4-cyclodiphosphate -> H2O + 1-Hydroxy-2-methyl-2-butenyl 4-diphosphate + Protein disulfide  (cytosol_0)
   Genes: unknown gene

314. biotin-carboxyl-carrier-protein:carbon-dioxide ligase (ADP-forming), EC 6.3.4.14
   ATP + H2CO3 + Holo-[carboxylase] -> ADP + Phosphate + H+ + Carboxybiotin-carboxyl-carrier protein  (cytosol_0)
   Genes: Vibrio_splendidus_S51_bc46__testmultiplegenomes.RAST.CDS.3022 and Vibrio_splendidus_S51_bc46__testmultiplegenomes.RAST.CDS.2994 and Vibrio_splendidus_S51_bc46__testmultiplegenomes.RAST.CDS.2995

315. Acetyl-CoA:carbon-dioxide ligase (ADP-forming), EC 6.4.1.2
   Acetyl-CoA + Carboxybiotin-carboxyl-carrier protein -> Malonyl-CoA + Holo-[carboxylase]  (cytosol_0)
   Genes: (Vibrio_splendidus_S51_bc46__testmultiplegenomes.RAST.CDS.1312 or Vibrio_splendidus_S51_bc46__testmultiplegenomes.RAST.CDS.2269) and Vibrio_splendidus_S51_bc46__testmultiplegenomes.RAST.CDS.2409

316. reduced riboflavin NAD plus oxidoreductase, EC 1.5.1.30, 1.5.1.41
   NADH + 2 H+ + Riboflavin <-> NAD + Reduced riboflavin  (cytosol_0)
   Genes: Vibrio_splendidus_S51_bc46__testmultiplegenomes.RAST.CDS.3083

317. reduced-riboflavin:NADP+ oxidoreductase, EC 1.5.1.30, 1.5.1.41
   NADP + Reduced riboflavin <-> NADPH + 2 H+ + Riboflavin  (cytosol_0)
   Genes: Vibrio_splendidus_S51_bc46__testmultiplegenomes.RAST.CDS.3083